Pathway: Citrate cycle (TCA cycle) - Bartonella bennetti
KEGG pathway bben00020
Organism: Bartonella bennetti (Prokaryotes > Bacteria > Alphaproteobacteria > Bartonella)
Projected from a reference pathway through KEGG orthologs, so not all of it need apply to this organism.
Only part of this genome's gene assignments is listed here.
Class: Metabolism > Carbohydrate metabolism

The citrate cycle (TCA cycle, Krebs cycle) is an important aerobic pathway for the final steps of the oxidation of carbohydrates and fatty acids. The cycle starts with acetyl-CoA, the activated form of acetate, derived from glycolysis and pyruvate oxidation for carbohydrates and from beta oxidation of fatty acids. The two-carbon acetyl group in acetyl-CoA is transferred to the four-carbon compound of oxaloacetate to form the six-carbon compound of citrate. In a series of reactions two carbons in citrate are oxidized to CO2 and the reaction pathway supplies NADH for use in the oxidative phosphorylation and other metabolic processes. The pathway also supplies important precursor metabolites including 2-oxoglutarate. At the end of the cycle the remaining four-carbon part is transformed back to oxaloacetate. According to the genome sequence data, many organisms seem to lack genes for the full cycle, but contain genes for specific segments.

Reactions
- [Dihydrolipoyllysine-residue succinyltransferase] S-succinyldihydrolipoyllysine <=> Succinyl-CoA + Enzyme N6-(dihydrolipoyl)lysine. Succinyl-CoA + Enzyme N6-(dihydrolipoyl)lysine <=> CoA + [Dihydrolipoyllysine-residue succinyltransferase] S-succinyldihydrolipoyllysine (R02570, EC 2.3.1.61). Catalysed by 2-oxoglutarate dehydrogenase E2 component (dihydrolipoamide succinyltransferase): odhB (ACJTDF_06605).
- Enzyme N6-(dihydrolipoyl)lysine <=> Enzyme N6-(lipoyl)lysine. Enzyme N6-(dihydrolipoyl)lysine + NAD+ <=> Enzyme N6-(lipoyl)lysine + NADH + H+ (R07618, EC 1.8.1.4). Catalysed by dihydrolipoyl dehydrogenase: lpdA (ACJTDF_03870), lpdA (ACJTDF_06600).
- Succinyl-CoA <=> Succinate. ATP + Succinate + CoA <=> ADP + Orthophosphate + Succinyl-CoA (R00405, EC 6.2.1.5). Catalysed by succinyl-CoA synthetase alpha subunit: sucD (ACJTDF_06615); succinyl-CoA synthetase beta subunit: sucC (ACJTDF_06620).
- Fumarate <=> (S)-Malate. (S)-Malate <=> Fumarate + H2O (R01082, EC 4.2.1.2). Catalysed by fumarate hydratase, class II: fumC (ACJTDF_05570).
